Potri.009G164300 targets
Populus trichocarpa, PlantRegMap

Method: promoter scan with the factor's binding motif, no further support

Genes with the motif in their promoter (293):
Potri.002G187300, Potri.006G168100, Potri.T096200, Potri.008G184400, Potri.010G134300, Potri.015G014700, Potri.008G166200, Potri.003G031200, Potri.014G187900, Potri.003G145900, Potri.002G243300, Potri.002G062700, Potri.005G188100, Potri.001G337700, Potri.003G143500, Potri.002G190300, Potri.017G086900, Potri.015G014200, Potri.005G192300, Potri.007G034700, Potri.006G245900, Potri.010G194000, Potri.008G225500, Potri.014G169400, Potri.004G135200,
Potri.018G043800, Potri.005G211500, Potri.011G108400, Potri.002G098000, Potri.018G019200, Potri.011G144400, Potri.003G198100, Potri.011G055800, Potri.002G100800, Potri.002G165200, Potri.010G139100, Potri.008G186500, Potri.001G041600, Potri.011G110600, Potri.011G054100, Potri.016G017900, Potri.011G011400, Potri.003G081600, Potri.T029800, Potri.008G035600, Potri.004G111100, Potri.014G162700, Potri.018G113400, Potri.017G109800, Potri.019G061400,
Potri.001G090900, Potri.002G111800, Potri.010G061700, Potri.019G099400, Potri.006G088000, Potri.015G142400, Potri.011G052000, Potri.009G155900, Potri.005G075800, Potri.001G238200, Potri.008G204600, Potri.006G150500, Potri.004G046100, Potri.015G007100, Potri.003G101100, Potri.010G043100, Potri.013G054000, Potri.002G190900, Potri.002G059800, Potri.017G039200, Potri.007G051500, Potri.018G140100, Potri.001G063900, Potri.010G135400, Potri.010G219500,
Potri.006G111200, Potri.013G020400, Potri.001G186000, Potri.005G186200, Potri.002G222700, Potri.011G058800, Potri.001G290500, Potri.014G028900, Potri.004G083100, Potri.013G043400, Potri.011G134100, Potri.010G115100, Potri.019G113800, Potri.001G219500, Potri.008G221700, Potri.018G117600, Potri.003G165300, Potri.017G002300, Potri.001G249400, Potri.003G081700, Potri.002G069700, Potri.019G001600, Potri.013G121400, Potri.013G154300, Potri.002G160300,
Potri.001G397300, Potri.006G145400, Potri.001G145600, Potri.002G071500, Potri.012G030400, Potri.T002500, Potri.002G036700, Potri.017G150100, Potri.001G246600, Potri.011G039300, Potri.014G000100, Potri.005G221600, Potri.015G132800, Potri.009G041300, Potri.001G012000, Potri.014G025800, Potri.004G069800, Potri.005G160800, Potri.002G027300, Potri.004G176400, Potri.001G464800, Potri.003G160700, Potri.016G016300, Potri.017G044100, Potri.009G099800,
Potri.010G152700, Potri.001G100100, Potri.005G094200, Potri.018G060800, Potri.014G050600, Potri.010G201800, Potri.001G033400, Potri.001G170200, Potri.003G138000, Potri.004G146400, Potri.010G143500, Potri.002G233700, Potri.013G117700, Potri.016G052500, Potri.019G058300, Potri.005G186300, Potri.002G102200, Potri.005G229300, Potri.008G085200, Potri.012G067100, Potri.007G018000, Potri.001G115000, Potri.003G081200, Potri.014G114000, Potri.001G457000,
Potri.007G043400, Potri.003G054300, Potri.002G146800, Potri.004G043400, Potri.001G205800, Potri.010G048300, Potri.010G146900, Potri.007G117300, Potri.009G139200, Potri.001G425100, Potri.013G102900, Potri.014G079000, Potri.008G201900, Potri.015G110500, Potri.008G097600, Potri.019G075200, Potri.010G217900, Potri.005G218500, Potri.007G032200, Potri.003G161900, Potri.010G055400, Potri.010G224400, Potri.011G112700, Potri.017G086300, Potri.018G116400,
Potri.010G042600, Potri.003G192100, Potri.007G070200, Potri.009G034000, Potri.017G067900, Potri.019G073300, Potri.010G126300, Potri.005G230300, Potri.002G155400, Potri.002G215800, Potri.002G032300, Potri.001G025200, Potri.001G251900, Potri.007G009100, Potri.005G039600, Potri.011G009600, Potri.011G075200, Potri.007G119400, Potri.003G152900, Potri.017G079300, Potri.016G140000, Potri.006G186200, Potri.003G027200, Potri.005G079000, Potri.019G058400,
Potri.T127700, Potri.009G032300, Potri.007G088200, Potri.009G168300, Potri.011G115700, Potri.001G401900, Potri.013G086100, Potri.006G111800, Potri.002G004400, Potri.004G195200, Potri.014G188200, Potri.004G074300, Potri.003G125000, Potri.001G316400, Potri.006G018300, Potri.005G000100, Potri.001G142200, Potri.005G240000, Potri.006G199100, Potri.006G270200, Potri.009G102400, Potri.005G214500, Potri.004G153200, Potri.008G133700, Potri.002G247900,
Potri.002G102100, Potri.009G033900, Potri.003G054600, Potri.011G018800, Potri.017G062900, Potri.014G069900, Potri.011G060500, Potri.006G090400, Potri.011G049500, Potri.016G081500, Potri.006G205200, Potri.016G056600, Potri.006G237100, Potri.006G109100, Potri.011G049800, Potri.008G225800, Potri.017G061700, Potri.001G138800, Potri.006G240200, Potri.008G123700, Potri.008G119900, Potri.001G189600, Potri.016G073300, Potri.014G128800, Potri.011G154100,
Potri.018G041200, Potri.011G075300, Potri.004G142400, Potri.014G114100, Potri.001G147500, Potri.005G064100, Potri.012G017800, Potri.012G055100, Potri.015G117200, Potri.011G158500, Potri.014G047800, Potri.008G025000, Potri.T145700, Potri.003G125100, Potri.012G143200, Potri.001G431800, Potri.018G065000, Potri.003G010600, Potri.005G055500, Potri.014G175100, Potri.012G073900, Potri.018G127900, Potri.006G173000, Potri.003G088900, Potri.008G126800,
Potri.002G223100, Potri.017G020200, Potri.009G122100, Potri.013G071300, Potri.014G116000, Potri.016G081900, Potri.012G126100, Potri.019G107300, Potri.T109800, Potri.004G144800, Potri.001G297400, Potri.014G147700, Potri.005G145200, Potri.016G139300, Potri.010G011700, Potri.004G221500, Potri.001G061400, Potri.003G062500
